A KEGG organism pathway
Organism: Pampinifervens diazotrophicum (Prokaryotes > Bacteria > Aquificota > Pampinifervens)
Derived from the reference map by orthology, which does not show that the pathway is active here.
Only part of this genome's gene assignments is listed here.

Reaction sequence 1
1. Pimeloyl-[acyl-carrier protein] => 8-Amino-7-oxononanoate. Pimeloyl-[acyl-carrier protein] + L-Alanine <=> 8-Amino-7-oxononanoate + Acyl-carrier protein + CO2 (R10124, EC 2.3.1.47). Catalysed by 8-amino-7-oxononanoate synthase: bioF (IAE16_08955).
2. New starting compound: Pimeloyl-CoA => 8-Amino-7-oxononanoate. Pimeloyl-CoA + L-Alanine <=> 8-Amino-7-oxononanoate + CoA + CO2 (R03210, EC 2.3.1.47). Catalysed by 8-amino-7-oxononanoate synthase: bioF.
3. 8-Amino-7-oxononanoate => 7,8-Diaminononanoate. S-Adenosyl-L-methionine + 8-Amino-7-oxononanoate <=> S-Adenosyl-4-methylthio-2-oxobutanoate + 7,8-Diaminononanoate (R03231, EC 2.6.1.62). Catalysed by adenosylmethionine---8-amino-7-oxononanoate aminotransferase: bioA (IAE16_09585).
4. 7,8-Diaminononanoate => Dethiobiotin. ATP + 7,8-Diaminononanoate + CO2 <=> ADP + Orthophosphate + Dethiobiotin (R03182, EC 6.3.3.3). Catalysed by dethiobiotin synthetase: bioD (IAE16_02065).
5. Dethiobiotin => Biotin. Dethiobiotin + Sulfur donor + 2 S-Adenosyl-L-methionine + 2 e- + 2 H+ <=> Biotin + 2 L-Methionine + 2 5'-Deoxyadenosine (R01078, EC 2.8.1.6). Catalysed by biotin synthase: bioB (IAE16_08270).

Further reactions
Malonyl-[acp] methyl ester => 3-Ketoglutaryl-[acp] methyl ester. Malonyl-[acp] methyl ester + Malonyl-[acyl-carrier protein] <=> 3-Ketoglutaryl-[acp] methyl ester + CO2 + Acyl-carrier protein (R10115, EC 2.3.1.179). Catalysed by 3-oxoacyl-[acyl-carrier-protein] synthase II: fabF (IAE16_05325).
Glutaryl-[acp] methyl ester => 3-Ketopimeloyl-[acp] methyl ester. Glutaryl-[acp] methyl ester + Malonyl-[acyl-carrier protein] <=> 3-Ketopimeloyl-[acp] methyl ester + CO2 + Acyl-carrier protein (R10119, EC 2.3.1.179). Catalysed by 3-oxoacyl-[acyl-carrier-protein] synthase II: fabF.
8-Amino-7-(carboxyamino)nonanoate => Dethiobiotin. 8-Amino-7-(carboxyamino)nonanoate + ATP <=> Dethiobiotin + ADP + Orthophosphate (R12934, EC 6.3.3.3). Catalysed by dethiobiotin synthetase: bioD.

Name of this pathway: Biotin metabolism - Pampinifervens diazotrophicum
KEGG pathway pdiz00780
Class: Metabolism > Metabolism of cofactors and vitamins

Modules complete in this genome
Biotin biosynthesis, pimeloyl-ACP/CoA => biotin (M00123)
Pimeloyl-ACP biosynthesis, BioC-BioH pathway, malonyl-ACP => pimeloyl-ACP (M00572)
Biotin biosynthesis, BioW pathway, pimelate => pimeloyl-CoA => biotin (M00577)
